A KEGG organism pathway
Organism: Pseudonocardia autotrophica (Prokaryotes > Bacteria > Actinomycetota > Pseudonocardia)
Derived from the reference map by orthology, which does not show that the pathway is active here.

## Reactions
  Formaldehyde => Formate. Formaldehyde + NAD+ + H2O <=> Formate + NADH + H+ (R00604, EC 1.2.1.46). Catalysed by glutathione-independent formaldehyde dehydrogenase: fdh (Pdca_35140).
  Formaldehyde => Formate. 2 Formaldehyde + H2O <=> Formate + Methanol (R00614, EC 1.2.98.1). Catalysed by formaldehyde dismutase / methanol dehydrogenase: Pdca_61440, Pdca_62050.
  1,2-Dichloroethane => 2-Chloroethanol. 1,2-Dichloroethane + H2O <=> 2-Chloroethanol + Hydrochloric acid (R05284, EC 3.8.1.5). Catalysed by haloalkane dehalogenase: dhaA (Pdca_50730).
  2-Chloroethanol => Chloroacetaldehyde. 2-Chloroethanol + 2 Ferricytochrome c <=> Chloroacetaldehyde + 2 Ferrocytochrome c + 2 H+ (R05285, EC 1.1.2.8). Catalysed by alcohol dehydrogenase (cytochrome c): Pdca_29050.
  Chloroacetaldehyde => Chloroacetic acid. Chloroacetaldehyde + NAD+ + H2O <=> Chloroacetic acid + NADH + H+ (R05286, EC 1.2.1.3). Catalysed by aldehyde dehydrogenase (NAD+): Pdca_05910, Pdca_20790, Pdca_29420, Pdca_37900, Pdca_38390, Pdca_39800, Pdca_47800, Pdca_50910, Pdca_50970, Pdca_52740.
  Chloroacetic acid => Glycolate. Chloroacetic acid + H2O <=> Glycolate + Hydrochloric acid (R05287, EC 3.8.1.2, 3.8.1.3). Catalysed by 2-haloacid dehalogenase: Pdca_08450; haloacetate dehalogenase: Pdca_03760, Pdca_14770, Pdca_47580.
  trans-1,3-Dichloropropene => trans-3-Chloro-2-propene-1-ol. trans-1,3-Dichloropropene + H2O <=> trans-3-Chloro-2-propene-1-ol + Hydrochloric acid (R05367, EC 3.8.1.5). Catalysed by haloalkane dehalogenase: dhaA.
  trans-3-Chloro-2-propene-1-ol => trans-3-Chloroallyl aldehyde. trans-3-Chloro-2-propene-1-ol + NAD+ <=> trans-3-Chloroallyl aldehyde + NADH + H+ (R05233, EC 1.1.1.1). Catalysed by S-(hydroxymethyl)glutathione dehydrogenase / alcohol dehydrogenase: Pdca_29430, Pdca_39810; alcohol dehydrogenase, propanol-preferring: Pdca_27050, Pdca_39410.
  trans-3-Chloroallyl aldehyde => trans-3-Chloroacrylic acid. trans-3-Chloroallyl aldehyde + H2O <=> trans-3-Chloroacrylic acid + 2 H+ (R05237, EC 1.2.1.3). Catalysed by aldehyde dehydrogenase (NAD+): Pdca_05910, Pdca_20790, Pdca_29420, Pdca_37900, Pdca_38390, Pdca_39800, Pdca_47800, Pdca_50910, Pdca_50970, Pdca_52740.
  cis-1,3-Dichloropropene => cis-3-Chloro-2-propene-1-ol. cis-1,3-Dichloropropene + H2O <=> cis-3-Chloro-2-propene-1-ol + Hydrochloric acid (R05368, EC 3.8.1.5). Catalysed by haloalkane dehalogenase: dhaA.
  cis-3-Chloro-2-propene-1-ol => cis-3-Chloroallyl aldehyde. cis-3-Chloro-2-propene-1-ol + NAD+ <=> cis-3-Chloroallyl aldehyde + NADH + H+ (R05234, EC 1.1.1.1). Catalysed by S-(hydroxymethyl)glutathione dehydrogenase / alcohol dehydrogenase: Pdca_29430, Pdca_39810; alcohol dehydrogenase, propanol-preferring: Pdca_27050, Pdca_39410.
  cis-3-Chloroallyl aldehyde => cis-3-Chloroacrylic acid. cis-3-Chloroallyl aldehyde + H2O <=> cis-3-Chloroacrylic acid + 2 H+ (R05238, EC 1.2.1.3). Catalysed by aldehyde dehydrogenase (NAD+): Pdca_05910, Pdca_20790, Pdca_29420, Pdca_37900, Pdca_38390, Pdca_39800, Pdca_47800, Pdca_50910, Pdca_50970, Pdca_52740.

This pathway is Chloroalkane and chloroalkene degradation - Pseudonocardia autotrophica.
KEGG pathway paut00625
Class: Metabolism > Xenobiotics biodegradation and metabolism
